Organism: Vanilla planifolia
Source: MapMan bin assignment (PLAZA 5.0)

Genes assigned to this bin (2):
- HPP92_023136
- HPP92_023137

MapMan bin: Secondary metabolism > terpenoids > isoprenyl diphosphate biosynthesis > farnesyl diphosphate synthase
Identifier: 9.1.3.2
Parent bin: Secondary metabolism > terpenoids > isoprenyl diphosphate biosynthesis
